Organism: Hirschia baltica ATCC 49814. Proteins placed by automatic annotation (unreviewed entries).

Sub-pathway: UDP from UMP (UMPK route)
Step 1 of 1: UMP kinase (EC 2.7.4.22). Genes: pyrH (Hbal_1715, C6XJV8)
  UMP + ATP = UDP + ADP [RHEA:24400]

Sub-pathway: CTP from UDP
Step 2 of 2: CTP synthase (glutamine hydrolyzing) (EC 6.3.4.2). Genes: pyrG (Hbal_1692, C6XJT5)
  UTP + L-glutamine + ATP + H2O = CTP + L-glutamate + ADP + phosphate + 2 H(+) [RHEA:26426]
  L-glutamine + H2O = L-glutamate + NH4(+) [RHEA:15889]
  UTP + NH4(+) + ATP = CTP + ADP + phosphate + 2 H(+) [RHEA:16597]

Pathway: CTP biosynthesis via de novo pathway (pyrimidine metabolism) in Hirschia baltica ATCC 49814.
